Organism: Bos taurus

Inferred computationally, by protein orthology, from the curated human pathway; names of forms and residue numbers follow that pathway's proteins.

Steps:

Reaction 1: YRDC synthesizes threonylcarbamoyladenylate
Inputs: ATP + L-Thr + CO2
Outputs: L-threonylcarbamoyladenylate
Compartment: mitochondrial matrix
Catalyst: YRDC, L-threonylcarbamoyladenylate synthase activity (EC 2.7.7.87)
Where:
  L-Thr = L-threonine zwitterion
Evidence (PubMed): 29760464, 36362385

Genes (1): YRDC

These steps make up the pathway: tRNA modification in the mitochondrion
Reactome R-BTA-6787450; GO: mitochondrial tRNA modification (GO:0070900)

Part of: tRNA processing

Evidence (PubMed): 24581449, 25780173, 21910628, 25734984